DUMP biosynthesis in Xanthomonas hyacinthi

Class: Pyrimidine metabolism. Proteins placed by automatic annotation (unreviewed entries).

Sub-pathway: dUMP from dCTP (dUTP route)
Step 1 of 2: dCTP deaminase (EC 3.5.4.13). Genes: dcd (XhyaCFBP1156_15925, A0A2S7ET07)
  dCTP + H2O + H(+) = dUTP + NH4(+) [RHEA:22680]
Step 2 of 2: dUTP diphosphatase (EC 3.6.1.23). Genes: dut (XhyaCFBP1156_17825, A0A2S7ERM6)
  dUTP + H2O = dUMP + diphosphate + H(+) [RHEA:10248]
